One subsystem of 570374.3 (emmamglass/ProbioticsAndWomensHealth), a genome-scale metabolic model of Corynebacterium sanguinis: 14 reactions and 15 genes.
The model file names no subsystems; reactions are grouped by the subsystem or pathway that their identifiers have in BiGG, VMH, KEGG or MetaCyc, so a group may be only a fragment of its pathway.
Gene identifiers with a prefix, such as csan:E3227_02895, appear to be sequence matches in KEGG and can belong to other species.

reaction | equation | compartment | EC | gene rule | PMID
2-Deoxy-D-Ribose-5-Phosphate Acetaldehyde-Lyase (D-Glyceraldehyde-3-Phosphate-Forming) | deoxyribose-5-phosphate <-> Acetaldehyde + Glyceraldehyde3-phosphate | cytosol | 4.1.2.4 | csan:E3227_02895 | -
Transketolase | D-Xylulose5-phosphate + alpha-D-Ribose 5-phosphate <-> Sedoheptulose7-phosphate + Glyceraldehyde3-phosphate | cytosol | 2.2.1.1 | csan:E3227_09105 | -
D-Fructose 6-phosphate:D-glyceraldehyde-3-phosphate glycolaldehyde transferase | D-Xylulose5-phosphate + D-Erythrose4-phosphate <-> Glyceraldehyde3-phosphate + 6-O-phosphonato-beta-D-fructofuranose | cytosol | 2.2.1.1 | csan:E3227_09105 | -
Transaldolase | Glyceraldehyde3-phosphate + Sedoheptulose7-phosphate <-> D-fructose-6-phosphate + D-Erythrose4-phosphate | cytosol | 2.2.1.2 | csan:E3227_09100 | -
6-phosphoglucose dehydrogenase | NADP + beta-D-Glucose 6-phosphate <-> NADPH + H+ + 6-phospho-D-glucono-1-5-lactone | cytosol | 1.1.1.49 | csan:E3227_09095 | -
6-Phosphogluconolactonase | 6-phospho-D-glucono-1-5-lactone + H2O <-> H+ + 6-Phospho-D-gluconate | cytosol | 3.1.1.31 | csan:E3227_09085 | -
Phosphogluconate Dehydrogenase (Decarboxylating) | 6-Phospho-D-gluconate + NADP <-> NADPH + CO2 + D-Ribulose5-phosphate | cytosol | 1.1.1.351, 1.1.1.44 | csan:E3227_09485 or lpd:AYR62_02140 | -
Erythrose-4-Phosphate Epimerase | D-Ribulose5-phosphate <-> D-Xylulose5-phosphate | cytosol | 5.1.3.1 | csan:E3227_09015 | -
5-phosphoribose isomerase | ribose-5-phosphate <-> D-Ribulose5-phosphate | cytosol | 5.3.1.6 | csan:E3227_06415 | -
Phosphoglucomutase | Ribose 1-phosphate <-> alpha-D-Ribose 5-phosphate | cytosol | 5.4.2.2, 5.4.2.7 | csan:E3227_06035 or salx:SALLE_v1c03860 | -
ATP:(R)-glycerate 2-phosphotransferase | ATP + Glycerate <-> ADP + H+ + 2-Phospho-D-glycerate | cytosol | 2.7.1.-, 2.7.1.165, 2.7.1.31 | csan:E3227_07945 | -
Ribokinase | ATP + D-Ribose <-> ADP + H+ + ribose-5-phosphate | cytosol | 2.7.1.15 | csan:E3227_04335 or pvl:AOB99_08105 | -
5-phosphoribose pyrophosphorylase | ATP + ribose-5-phosphate <-> AMP + H+ + PRPP | cytosol | 2.7.6.1 | csan:E3227_00315 | -
Deoxyribokinase | ADP + H+ + deoxyribose-5-phosphate <-> Thyminose + ATP | cytosol | 2.7.1.15 | csan:E3227_04335 or pvl:AOB99_08105 | -

Genes: csan:E3227_09485, lpd:AYR62_02140, csan:E3227_09015, csan:E3227_09085, csan:E3227_06415, csan:E3227_00315, csan:E3227_02895, csan:E3227_09095, csan:E3227_09105, csan:E3227_09100, csan:E3227_06035, salx:SALLE_v1c03860, csan:E3227_07945, csan:E3227_04335, pvl:AOB99_08105

Subsystem: Pentose phosphate pathway